Organism: Mobilisporobacter senegalensis. Proteins placed by automatic annotation (unreviewed entries).

Sub-pathway: 2-hydroxy-3-oxobutyl phosphate from D-ribulose 5-phosphate
Step 1 of 1: 3,4-dihydroxy-2-butanone-4-phosphate synthase (EC 4.1.99.12). Genes: ribB (EDD66_102154, A0A3N1XZ27)
  D-ribulose 5-phosphate = (2S)-2-hydroxy-3-oxobutyl phosphate + formate + H(+) [RHEA:18457]

Sub-pathway: 5-amino-6-(D-ribitylamino)uracil from GTP
Step 1 of 4: GTP cyclohydrolase II (EC 3.5.4.25). Genes: ribA (EDD66_102155, A0A3N1XV65)
  GTP + 4 H2O = 2,5-diamino-6-hydroxy-4-(5-phosphoribosylamino)-pyrimidine + formate + 2 phosphate + 3 H(+) [RHEA:23704]
Step 2 of 4: diaminohydroxyphosphoribosylaminopyrimidine deaminase (EC 3.5.4.26); 5-amino-6-(5-phosphoribosylamino)uracil reductase (EC 1.1.1.193). Genes: EDD66_102152 (A0A3N1XV53)
  2,5-diamino-6-hydroxy-4-(5-phosphoribosylamino)-pyrimidine + H2O + H(+) = 5-amino-6-(5-phospho-D-ribosylamino)uracil + NH4(+) [RHEA:21868]
  5-amino-6-(5-phospho-D-ribitylamino)uracil + NADP(+) = 5-amino-6-(5-phospho-D-ribosylamino)uracil + NADPH + H(+) [RHEA:17845]

Sub-pathway: riboflavin from 2-hydroxy-3-oxobutyl phosphate and 5-amino-6-(D-ribitylamino)uracil
Step 1 of 2: 6,7-dimethyl-8-ribityllumazine synthase (EC 2.5.1.78). Genes: ribH (EDD66_102156, A0A3N1XV57)
  (2S)-2-hydroxy-3-oxobutyl phosphate + 5-amino-6-(D-ribitylamino)uracil = 6,7-dimethyl-8-(1-D-ribityl)lumazine + phosphate + 2 H2O + H(+) [RHEA:26152]

Pathway: riboflavin biosynthesis (cofactor biosynthesis) in Mobilisporobacter senegalensis.
